Protoporphyrin-IX biosynthesis in Solanum tuberosum

Class: Porphyrin-containing compound metabolism. Proteins placed by automatic annotation (unreviewed entries).

Sub-pathway: 5-aminolevulinate from L-glutamyl-tRNA(Glu)
Step 1 of 2: glutamyl-tRNA reductase (EC 1.2.1.70). Genes: LOC102601446 (M0ZTX8), LOC102596523 (M1A7H0), LOC102589658 (M1D2W4)
  (S)-4-amino-5-oxopentanoate + tRNA(Glu) + NADP(+) = L-glutamyl-tRNA(Glu) + NADPH + H(+) [RHEA:12344]
Step 2 of 2: glutamate-1-semialdehyde 2,1-aminomutase (EC 5.4.3.8). Genes: LOC102593524 (M1D5Y7)
  (S)-4-amino-5-oxopentanoate = 5-aminolevulinate [RHEA:14265]

Sub-pathway: coproporphyrinogen-III from 5-aminolevulinate
Step 1 of 4: porphobilinogen synthase (EC 4.2.1.24). Genes: LOC102604643 (M1CVZ7)
  2 5-aminolevulinate = porphobilinogen + 2 H2O + H(+) [RHEA:24064]
Step 4 of 4: uroporphyrinogen decarboxylase (EC 4.1.1.37). Genes: LOC102584336 (M1BWV6), LOC102582223 (M1CN19)
  uroporphyrinogen III + 4 H(+) = coproporphyrinogen III + 4 CO2 [RHEA:19865]

Sub-pathway: protoporphyrinogen-IX from coproporphyrinogen-III (O2 route)
Step 1 of 1: coproporphyrinogen oxidase (EC 1.3.3.3). Genes: LOC102600601 (M1ASK9)
  coproporphyrinogen III + O2 + 2 H(+) = protoporphyrinogen IX + 2 CO2 + 2 H2O [RHEA:18257]

Sub-pathway: protoporphyrin-IX from protoporphyrinogen-IX
Step 1 of 1: protoporphyrinogen oxidase (EC 1.3.3.4). Genes: LOC102583969 (M0ZKS7), PGSC0003DMG400013429 (M1B1J5), O64384, O64385
  protoporphyrinogen IX + 3 O2 = protoporphyrin IX + 3 H2O2 [RHEA:25576]

Not placed at a step:
Other members. Genes: LOC107058476 (M1AK16), LOC102580720 (M1C015)
